Histidine metabolism - Rhodopseudomonas boonkerdii
KEGG pathway rbk00340
Organism: Rhodopseudomonas boonkerdii (Prokaryotes > Bacteria > Alphaproteobacteria > Rhodopseudomonas)
The steps and any description are KEGG's general ones. This genome's genes are matched to them by orthology.
Class: Metabolism > Amino acid metabolism

[Histidine biosynthesis, PRPP => histidine (module M00026, complete in this genome)]
1. 5-Phospho-alpha-D-ribose 1-diphosphate <=> 1-(5-Phospho-D-ribosyl)-ATP. 1-(5-Phospho-D-ribosyl)-ATP + Diphosphate <=> ATP + 5-Phospho-alpha-D-ribose 1-diphosphate (R01071, EC 2.4.2.17). Catalysed by ATP phosphoribosyltransferase: E0H22_06485; ATP phosphoribosyltransferase regulatory subunit: E0H22_06490.
2. 1-(5-Phospho-D-ribosyl)-ATP => Phosphoribosyl-AMP. 1-(5-Phospho-D-ribosyl)-ATP + H2O <=> Phosphoribosyl-AMP + Diphosphate (R04035, EC 3.6.1.31). Catalysed by phosphoribosyl-ATP pyrophosphohydrolase: E0H22_01410, hisE (E0H22_05245).
3. Phosphoribosyl-AMP => 5-(5-Phospho-D-ribosylaminoformimino)-1-(5-phosphoribosyl)-imidazole-4-carboxamide. Phosphoribosyl-AMP + H2O <=> 5-(5-Phospho-D-ribosylaminoformimino)-1-(5-phosphoribosyl)-imidazole-4-carboxamide (R04037, EC 3.5.4.19). Catalysed by phosphoribosyl-AMP cyclohydrolase: hisI (E0H22_17285).
4. 5-(5-Phospho-D-ribosylaminoformimino)-1-(5-phosphoribosyl)-imidazole-4-carboxamide <=> N-(5'-Phospho-D-1'-ribulosylformimino)-5-amino-1-(5''-phospho-D-ribosyl)-4-imidazolecarboxamide (R04640, EC 5.3.1.16). Catalysed by phosphoribosylformimino-5-aminoimidazole carboxamide ribotide isomerase: hisA (E0H22_01400).
5. N-(5'-Phospho-D-1'-ribulosylformimino)-5-amino-1-(5''-phospho-D-ribosyl)-4-imidazolecarboxamide => D-erythro-1-(Imidazol-4-yl)glycerol 3-phosphate. N-(5'-Phospho-D-1'-ribulosylformimino)-5-amino-1-(5''-phospho-D-ribosyl)-4-imidazolecarboxamide + L-Glutamine <=> D-erythro-1-(Imidazol-4-yl)glycerol 3-phosphate + 1-(5'-Phosphoribosyl)-5-amino-4-imidazolecarboxamide + L-Glutamate (R04558, EC 4.3.2.10). Catalysed by imidazole glycerol-phosphate synthase subunit HisF: hisF (E0H22_01405); imidazole glycerol-phosphate synthase subunit HisH: hisH (E0H22_01395).
6. D-erythro-1-(Imidazol-4-yl)glycerol 3-phosphate => 3-(Imidazol-4-yl)-2-oxopropyl phosphate. D-erythro-1-(Imidazol-4-yl)glycerol 3-phosphate <=> 3-(Imidazol-4-yl)-2-oxopropyl phosphate + H2O (R03457, EC 4.2.1.19). Catalysed by imidazoleglycerol-phosphate dehydratase: hisB (E0H22_01385).
7. 3-(Imidazol-4-yl)-2-oxopropyl phosphate <=> L-Histidinol phosphate. L-Histidinol phosphate + 2-Oxoglutarate <=> 3-(Imidazol-4-yl)-2-oxopropyl phosphate + L-Glutamate (R03243, EC 2.6.1.9). Catalysed by histidinol-phosphate aminotransferase: E0H22_23655.
8. L-Histidinol phosphate => L-Histidinol. L-Histidinol phosphate + H2O <=> L-Histidinol + Orthophosphate (R03013, EC 3.1.3.15). Catalysed by histidinol-phosphatase: hisN (E0H22_05750).
9. L-Histidinol => L-Histidinal. L-Histidinol + NAD+ <=> L-Histidinal + NADH + H+ (R03012, EC 1.1.1.23). Catalysed by histidinol dehydrogenase: hisD (E0H22_03600).
10. L-Histidinal => L-Histidine. L-Histidinal + H2O + NAD+ <=> L-Histidine + NADH + H+ (R01163, EC 1.1.1.23). Catalysed by histidinol dehydrogenase: hisD.

[Histidine degradation, histidine => N-formiminoglutamate => glutamate (module M00045, partly present)]
1. L-Histidine => Urocanate. L-Histidine <=> Urocanate + Ammonia (R01168, EC 4.3.1.3). Catalysed by histidine ammonia-lyase: hutH (E0H22_02220).
2. Urocanate => 4-Imidazolone-5-propanoate. 4-Imidazolone-5-propanoate <=> Urocanate + H2O (R02914, EC 4.2.1.49). Catalysed by urocanate hydratase: E0H22_23745.
3. 4-Imidazolone-5-propanoate => N-Formimino-L-glutamate. 4-Imidazolone-5-propanoate + H2O <=> N-Formimino-L-glutamate (R02288, EC 3.5.2.7). Catalysed by imidazolonepropionase: E0H22_23740.
4. N-Formimino-L-glutamate => N-Formyl-L-glutamate. N-Formimino-L-glutamate + H2O <=> N-Formyl-L-glutamate + Ammonia (R02286, EC 3.5.3.13). Catalysed by formimidoylglutamate deiminase: E0H22_23735.
5. N-Formyl-L-glutamate => L-Glutamate. Reaction R00525. No gene is listed for this step.

[Further reactions]
L-Histidine => Hercynine. L-Histidine + 3 S-Adenosyl-L-methionine + H+ <=> Hercynine + 3 S-Adenosyl-L-homocysteine (R01169, EC 2.1.1.44). Catalysed by L-histidine Nalpha-methyltransferase: egtD (E0H22_10180).
Imidazole-4-acetaldehyde => Imidazole-4-acetate. Imidazole-4-acetaldehyde + NAD+ + H2O <=> Imidazole-4-acetate + NADH + H+ (R04065, EC 1.2.1.3). Catalysed by aldehyde dehydrogenase (NAD+): E0H22_07855, E0H22_09575.
N-Methylhistamine => Methylimidazole acetaldehyde. N-Methylhistamine + H2O + Oxygen <=> Methylimidazole acetaldehyde + Ammonia + Hydrogen peroxide (R04674, EC 1.4.3.4). Catalysed by monoamine oxidase: E0H22_02100.

[Modules complete in this genome]
Histidine biosynthesis, PRPP => histidine (M00026)
